A KEGG organism pathway
Organism: Candidatus Thiothrix sulfatifontis (Prokaryotes > Bacteria > other Gammaproteobacteria > Thiothrix)
Genes are placed on KEGG's reference pathway by orthology. The organism may not use every step.
Only part of this genome's gene assignments is listed here.

Reactions:
  Phenylpyruvate <=> L-Phenylalanine. L-Phenylalanine + 2-Oxoglutarate <=> Phenylpyruvate + L-Glutamate (R00694, EC 2.6.1.1, 2.6.1.9). Catalysed by aspartate aminotransferase: L3K52_11185; histidinol-phosphate aminotransferase: hisC (L3K52_11380), hisC (L3K52_16520).
  L-Phenylalanine => 2-Phenylacetamide. L-Phenylalanine + Oxygen <=> 2-Phenylacetamide + CO2 (R00698, EC 1.11.1.21). Catalysed by catalase-peroxidase: katG (L3K52_09360).

The pathway described above: Phenylalanine metabolism - Candidatus Thiothrix sulfatifontis
KEGG pathway tsj00360
Class: Metabolism > Amino acid metabolism
